A KEGG organism pathway
Organism: Acinonyx jubatus (cheetah) (Eukaryotes > Animals > Mammals > Carnivora)
Genes are placed on KEGG's reference pathway by orthology. The organism may not use every step.

[Interactions and regulation (reference wiring, genes placed by orthology)]
- Prostaglandin E2 activates PTGER2/PTGER4.
- PTGER2/PTGER4 activates 106969924 [GNAS]/106969942 [GNAS].
- 106969924 [GNAS]/106969942 [GNAS] activates ADCY1 group (ADCY1, ADCY2, ADCY3, ADCY4, ADCY5, ADCY6, ADCY7, ADCY8, ADCY9).
- ADCY1 group activates 3',5'-Cyclic AMP.
- 3',5'-Cyclic AMP activates PRKACB/PRKACA.
- PRKACB/PRKACA activates TRPV1 by phosphorylation.
- PRKACB/PRKACA indirectly activates TRPV4.
- PRKACB/PRKACA indirectly inhibits TRPM8.
- Serotonin activates HTR2A/HTR2C/HTR2B.
- HTR2A/HTR2C/HTR2B activates GNAQ.
- GNAQ activates PLA2G4E group (PLA2G4E, PLA2G4F, PLA2G4D, PLA2G4A, PLA2G6, 106968514 [PLA2G4]) and PLCB2 group (PLCB2, PLCB4, PLCB1, PLCB3).
- PLA2G4E group activates Arachidonate.
- PLCB2 group activates D-myo-Inositol 1,4,5-trisphosphate and Diacylglycerol.
- D-myo-Inositol 1,4,5-trisphosphate activates ITPR1/ITPR2/ITPR3.
- Diacylglycerol activates PRKCE.
- PRKCE activates PPP1CC/PPP1CB/PPP1CA and TRPV1.
- PRKCE activates TRPA1 by phosphorylation.
- PPP1CC/PPP1CB/PPP1CA inhibits TRPM8 by dephosphorylation.
- KNG1 activates BDKRB2.
- BDKRB2 activates GNAQ.
- PLA2G4E group activates Arachidonate/(5Z,7E,9E,14Z,17Z)-Icosapentaenoate and Lysophospholipid.
- Arachidonate/(5Z,7E,9E,14Z,17Z)-Icosapentaenoate inhibits TRPM8.
- Lysophospholipid activates TRPM8.
- 5,6-EET/8,9-EET activates TRPV4.
- 106974825 [F2RL1] activates GNAQ.
- Diacylglycerol activates PRKCA group (PRKCA, PRKCB, PRKCG, PRKCD, PRKCE, PRKCH, PRKCQ).
- PRKCA group activates TRPV4 by phosphorylation.
- Histamine activates HRH1.
- HRH1 activates GNAQ.
- ATP activates P2RY2.
- P2RY2 activates GNAQ.
- Calcium cation activates PRKCE and TRPA1.
- 12(S)-HPETE activates TRPV1.
- H+ activates TRPV1 and ASIC1 group (ASIC1, ASIC2, ASIC3, ASIC4, ASIC5).
- Calcium cation activates TRPV1 and CALM3 group (CALM3, CALM2, CALML4, CALML6, CALM1, 106988135 [CALM], 106988136 [CALM]).
- CALM3 group activates CAMK2B group (CAMK2B, CAMK2G, CAMK2D, CAMK2A).
- CAMK2B group activates TRPV1 by phosphorylation.
- Capsaicin activates TRPV1.
- 12(S)-HPETE/15(S)-HPETE/5(S)-HETE activates TRPV1.
- Phorbol activates TRPV4.
- IL1B activates IL1R1/IL1RAP.
- IL1R1/IL1RAP indirectly activates MAP2K3/MAP2K6.
- MAP2K3/MAP2K6 activates MAPK14 group (MAPK14, MAPK13, MAPK12, MAPK11, MAPK9, MAPK10, MAPK8).
- MAPK14 group indirectly activates TRPV1.
- Resiniferatoxin activates TRPV1.
- N-Arachidonyldopamine activates TRPV1.
- Anandamide activates TRPV1.
- Ethanol activates TRPV1.
- IGF1 activates TRPV2.
- (-)-Menthol activates TRPM8.
- Icilin activates TRPM8.
- 1,8-Cineole activates TRPM8.
- Cinnamaldehyde activates TRPA1.
- Allyl isothiocyanate activates TRPA1.
- Allicin activates TRPA1.
- NGF activates NTRK1.
- NTRK1 activates PLCG1/PLCG2 and PIK3CA group (PIK3CA, PIK3CB, PIK3CD, PIK3R2, PIK3R3, PIK3R1).
- PIK3CA group activates PRKCD.
- PRKCD activates SRC.
- SRC activates TRPV1 by phosphorylation.
- TRPV1 indirectly activates TRPV1.
- PLCG1/PLCG2 activates Diacylglycerol and D-myo-Inositol 1,4,5-trisphosphate.
- PRKCE activates TRPV1 by phosphorylation.
- (+)-Camphor/(-)-Camphor activates TRPV3.
- 2-Aminoethyl diphenylborinate activates TRPV3.
- Icilin activates TRPA1.

[Genes]
- 106972408: polyunsaturated fatty acid lipoxygenase ALOX12 isoform X2 [K00458; EC 1.13.11.31]
- PIK3CA (106973880): phosphatidylinositol 4,5-bisphosphate 3-kinase catalytic subunit alpha isoform [K00922; EC 2.7.1.153]
- PIK3CB (106984265): phosphatidylinositol 4,5-bisphosphate 3-kinase catalytic subunit beta isoform isoform X1 [K00922; EC 2.7.1.153]
- PIK3CD (106984896): phosphatidylinositol 4,5-bisphosphate 3-kinase catalytic subunit delta isoform isoform X1 [K00922; EC 2.7.1.153]
- PLCG1 (106974495): 1-phosphatidylinositol 4,5-bisphosphate phosphodiesterase gamma-1 isoform X1 [K01116; EC 3.1.4.11]
- CALM3 (106973635): calmodulin-3 [K02183]
- CALM2 (106977221): calmodulin-2 [K02183]
- CALML4 (106980445): LOW QUALITY PROTEIN: calmodulin-like protein 4 [K02183]
- CALML6 (106984637): calmodulin-like protein 6 isoform X1 [K02183]
- CALM1 (106987911): calmodulin-1 [K02183]
- 106988135: calmodulin-like [K02183]
- 106988136: calmodulin-like protein 3 [K02183]
- NGF (106969645): nerve growth factor, beta [K02582]
- PIK3R2 (106969150): phosphatidylinositol 3-kinase regulatory subunit beta [K02649]
- PIK3R3 (106973297): LOW QUALITY PROTEIN: phosphatidylinositol 3-kinase regulatory subunit gamma [K02649]
- PIK3R1 (106976917): phosphatidylinositol 3-kinase regulatory subunit alpha isoform X2 [K02649]
- PRKCA (106975306): protein kinase C alpha type isoform X1 [K02677; EC 2.7.11.13]
- NTRK1 (106988854): high affinity nerve growth factor receptor [K03176; EC 2.7.10.1]
- KNG1 (106968026): kininogen-1 isoform X2 [K03898]
- BDKRB2 (106972193): B2 bradykinin receptor isoform X3 [K03916]
- HRH1 (106977139): histamine H1 receptor isoform X2 [K04149]
- HTR2A (106972003): 5-hydroxytryptamine receptor 2A isoform X1 [K04157]
- HTR2C (106985374): 5-hydroxytryptamine receptor 2C isoform X1 [K04157]
- HTR2B (106989230): 5-hydroxytryptamine receptor 2B isoform X1 [K04157]
- 106974825: proteinase-activated receptor 2 isoform X2 [K04234]
- PTGER2 (106981938): prostaglandin E2 receptor EP2 subtype [K04259]
- PTGER4 (106970912): prostaglandin E2 receptor EP4 subtype [K04261]
- P2RY2 (106970933): P2Y purinoceptor 2 [K04269]
- PRKACB (106973352): cAMP-dependent protein kinase catalytic subunit beta isoform X1 [K04345; EC 2.7.11.11]
- PRKACA (106985791): cAMP-dependent protein kinase catalytic subunit alpha isoform X1 [K04345; EC 2.7.11.11]
- IL1R1 (106968747): interleukin 1 receptor type I [K04386]
- MAP2K3 (106981449): dual specificity mitogen-activated protein kinase kinase 3 [K04432; EC 2.7.12.2]
- MAP2K6 (106988444): dual specificity mitogen-activated protein kinase kinase 6 isoform X1 [K04433; EC 2.7.12.2]
- MAPK9 (106969894): mitogen-activated protein kinase 9 isoform X1 [K04440; EC 2.7.11.24]
- MAPK10 (106970668): mitogen-activated protein kinase 10 isoform X3 [K04440; EC 2.7.11.24]
- MAPK8 (106989581): mitogen-activated protein kinase 8 isoform X1 [K04440; EC 2.7.11.24]
- MAPK14 (106972759): mitogen-activated protein kinase 14 isoform X1 [K04441; EC 2.7.11.24]
- MAPK13 (106972806): mitogen-activated protein kinase 13 isoform X1 [K04441; EC 2.7.11.24]
- MAPK12 (106987636): mitogen-activated protein kinase 12 isoform X1 [K04441; EC 2.7.11.24]
- MAPK11 (106987637): mitogen-activated protein kinase 11 isoform X1 [K04441; EC 2.7.11.24]
- CAMK2B (106968235): calcium/calmodulin-dependent protein kinase type II subunit beta isoform X1 [K04515; EC 2.7.11.17]
- CAMK2G (106970983): calcium/calmodulin-dependent protein kinase type II subunit gamma isoform X1 [K04515; EC 2.7.11.17]
- CAMK2D (106977318): calcium/calmodulin-dependent protein kinase type II subunit delta isoform X1 [K04515; EC 2.7.11.17]
- CAMK2A (106985400): calcium/calmodulin-dependent protein kinase type II subunit alpha isoform X1 [K04515; EC 2.7.11.17]
- IL1B (106976013): interleukin 1 beta [K04519]
- 106969924: neuroendocrine secretory protein 55 [K04632]
- 106969942: guanine nucleotide-binding protein G(s) subunit alpha isoform X1 [K04632]
- GNAQ (106975317): guanine nucleotide-binding protein G(q) subunit alpha [K04634]
- IL1RAP (106968030): interleukin 1 receptor accessory protein [K04723]
- ASIC2 (106985240): acid-sensing ion channel 2 [K04828]
- ASIC1 (106969236): acid-sensing ion channel 1 [K04829]
- ASIC3 (113596749): acid-sensing ion channel 3 [K04830]
- ASIC4 (106970042): acid-sensing ion channel 4 [K04831]
- ASIC5 (106982440): acid-sensing ion channel 5 [K04832]
- ITPR1 (106978946): inositol 1,4,5-triphosphate receptor type 1 [K04958]
- ITPR2 (106968786): inositol 1,4,5-triphosphate receptor type 2 [K04959]
- ITPR3 (106976077): inositol 1,4,5-triphosphate receptor type 3 [K04960]
- TRPV2 (106981430): transient receptor potential cation channel subfamily V member 2 [K04971]
- TRPV3 (106987343): transient receptor potential cation channel subfamily V member 3 [K04972]
- TRPV4 (106979658): transient receptor potential cation channel subfamily V member 4 [K04973]
- TRPM8 (106968417): transient receptor potential cation channel subfamily M member 8 [K04983]
- TRPA1 (106968383): transient receptor potential cation channel subfamily A member 1 [K04984]
- TRPV1 (106987364): transient receptor potential cation channel subfamily V member 1 [K05222]
- IGF1 (106971906): insulin-like growth factor 1 [K05459]
- SRC (106974507): proto-oncogene tyrosine-protein kinase Src isoform X1 [K05704; EC 2.7.10.2]
- PLCB2 (106968579): 1-phosphatidylinositol 4,5-bisphosphate phosphodiesterase beta-2 isoform X1 [K05858; EC 3.1.4.11]
- PLCB4 (106976431): 1-phosphatidylinositol 4,5-bisphosphate phosphodiesterase beta-4 isoform X1 [K05858; EC 3.1.4.11]
- PLCB1 (106976432): 1-phosphatidylinositol 4,5-bisphosphate phosphodiesterase beta-1 isoform X1 [K05858; EC 3.1.4.11]
- PLCB3 (106981698): 1-phosphatidylinositol 4,5-bisphosphate phosphodiesterase beta-3 isoform X1 [K05858; EC 3.1.4.11]
- PLCG2 (106984018): 1-phosphatidylinositol 4,5-bisphosphate phosphodiesterase gamma-2 isoform X1 [K05859; EC 3.1.4.11]
- PRKCD (106987049): protein kinase C delta type [K06068; EC 2.7.11.13]
- PPP1CC (106967586): serine/threonine-protein phosphatase PP1-gamma catalytic subunit [K06269; EC 3.1.3.16]
- PPP1CB (106967920): serine/threonine-protein phosphatase PP1-beta catalytic subunit [K06269; EC 3.1.3.16]
- PPP1CA (106971182): serine/threonine-protein phosphatase PP1-alpha catalytic subunit [K06269; EC 3.1.3.16]
- 106965832: cytochrome P450 2C41 isoform X1 [K07413; EC 1.14.14.1]
- 106965834: cytochrome P450 2C21 isoform X1 [K07413; EC 1.14.14.1]
- 106974984: cytochrome P450 2J2 [K07418; EC 1.14.14.1, 1.14.14.73, 1.14.14.74, 1.14.14.75]
- 106973482: cytochrome P450 4A11-like [K07425; EC 1.14.14.80]
- 113597990: cytochrome P450 4A11-like isoform X1 [K07425; EC 1.14.14.80]
- ADCY1 (106968223): adenylate cyclase type 1 [K08041; EC 4.6.1.1]
- ADCY2 (106971248): adenylate cyclase type 2 isoform X1 [K08042; EC 4.6.1.1]
- ADCY3 (106989109): adenylate cyclase type 3 isoform X1 [K08043; EC 4.6.1.1]
- ADCY4 (106987869): adenylate cyclase type 4 isoform X5 [K08044; EC 4.6.1.1]
- ADCY5 (106984082): adenylate cyclase type 5 isoform X1 [K08045; EC 4.6.1.1]
- ADCY6 (106969297): adenylate cyclase type 6 isoform X1 [K08046; EC 4.6.1.1]
- ADCY7 (106985835): adenylate cyclase type 7 isoform X4 [K08047; EC 4.6.1.1]
- ADCY8 (106976879): adenylate cyclase type 8 isoform X1 [K08048; EC 4.6.1.1]
- ADCY9 (106978803): adenylate cyclase type 9 [K08049; EC 4.6.1.1]
- PLA2G4E (106968512): cytosolic phospholipase A2 epsilon isoform X1 [K16342; EC 3.1.1.4]
- 106968514: cytosolic phospholipase A2 beta isoform X1 [K16342; EC 3.1.1.4]
- PLA2G4F (106968562): cytosolic phospholipase A2 zeta isoform X1 [K16342; EC 3.1.1.4]
- PLA2G4D (106968584): cytosolic phospholipase A2 delta [K16342; EC 3.1.1.4]
- PLA2G4A (106977949): cytosolic phospholipase A2 isoform X1 [K16342; EC 3.1.1.4]
- PLA2G6 (106981012): 85/88 kDa calcium-independent phospholipase A2 isoform X1 [K16343; EC 3.1.1.4]
- PRKCE (106977232): protein kinase C epsilon type isoform X1 [K18050; EC 2.7.11.13]
- PRKCH (106974559): protein kinase C eta type isoform X1 [K18051; EC 2.7.11.13]
- PRKCQ (106982347): protein kinase C theta type isoform X2 [K18052; EC 2.7.11.13]
- PRKCB (106970449): protein kinase C beta type isoform X1 [K19662; EC 2.7.11.13]
- PRKCG (106980855): protein kinase C gamma type isoform X1 [K19663; EC 2.7.11.13]

The pathway described above: Inflammatory mediator regulation of TRP channels - Acinonyx jubatus (cheetah)
KEGG pathway aju04750
Class: Organismal Systems > Sensory system
